Glyoxylate cycle in Qipengyuania vulgaris

Class: Carbohydrate metabolism. Proteins placed by automatic annotation (unreviewed entries).

Sub-pathway: (S)-malate from isocitrate
Step 2 of 2: malate synthase (EC 2.3.3.9). Genes: glcB (GRI69_01915, A0A844XPQ8)
  glyoxylate + acetyl-CoA + H2O = (S)-malate + CoA + H(+) [RHEA:18181]
